Respiration in Paraprevotella xylaniphila YIT 11841
Subsystem of AGORA2 Paraprevotella xylaniphila YIT 11841, a genome-scale metabolic model of Paraprevotella xylaniphila YIT 11841, version 2.01. It holds 9 reactions and 2 genes.
Reactions are grouped by the subsystem they have in other AGORA2 strains.

reaction | equation | compartment | EC | gene rule | PMID
ATP synthase (four protons for one ATP), periplasmatic | ADP [cytoplasm] + 4 H+ [periplasm] + phosphate [cytoplasm] => ATP [cytoplasm] + H2O [cytoplasm] + 3 H+ [cytoplasm] | several | - | - | -
cytochrome oxidase bd (ubiquinol-8: 2 protons), periplasmatic | 2 H+ [cytoplasm] + 0.5 O2 [cytoplasm] + Ubiquinol-8 [cytoplasm] => H2O [cytoplasm] + 2 H+ [periplasm] + Ubiquinone-8 [cytoplasm] | several | - | - | -
flavin reductase (NAD) | H+ + NADH + Riboflavin => NAD+ + Reduced riboflavin | cytoplasm | 1.5.1.36, 1.5.1.41 | g.3278.peg.959 | -
hydrogenase (ubiquinone-8: 2 protons), periplasmatic | Hydrogen [cytoplasm] + 2 H+ [cytoplasm] + Ubiquinone-8 [cytoplasm] => 2 H+ [periplasm] + Ubiquinol-8 [cytoplasm] | several | - | - | -
NADH dehydrogenase (ubiquinone-8 ) | H+ + NADH + Ubiquinone-8 => NAD+ + Ubiquinol-8 | cytoplasm | 1.6.5.3 | g.3278.peg.2665 | -
NADH dehydrogenase (ubiquinone-8 & 3.5 protons), periplasmatic | 4.5 H+ [cytoplasm] + NADH [cytoplasm] + Ubiquinone-8 [cytoplasm] => 3.5 H+ [periplasm] + NAD+ [cytoplasm] + Ubiquinol-8 [cytoplasm] | several | - | - | -
NADH dehydrogenase (demethylmenaquinone-8 & 0 protons) | 2-Demethylmenaquinone 8 + H+ + NADH => 2-Demethylmenaquinol 8 + NAD+ | cytoplasm | 1.6.5.3 | g.3278.peg.2665 | -
cytochrome oxidase bd (menaquinol-8: 2 protons), periplasmatic | 2 H+ [cytoplasm] + Menaquinol 8 [cytoplasm] + 0.5 O2 [cytoplasm] => H2O [cytoplasm] + 2 H+ [periplasm] + Menaquinone 8 [cytoplasm] | several | - | - | -
NADH dehydrogenase (menaquinone-8 & 0 protons) | H+ + Menaquinone 8 + NADH => Menaquinol 8 + NAD+ | cytoplasm | 1.6.5.3 | g.3278.peg.2665 | -

Genes: g.3278.peg.959, g.3278.peg.2665